Pathway: Propanoate metabolism - Rhodophyticola porphyridii
KEGG pathway rpoh00640
Organism: Rhodophyticola porphyridii (Prokaryotes > Bacteria > Alphaproteobacteria > Rhodophyticola)
Projected from a reference pathway through KEGG orthologs, so not all of it need apply to this organism.
Only part of this genome's gene assignments is listed here.
Class: Metabolism > Carbohydrate metabolism

## Reactions
Propanoyl-CoA => (S)-Methylmalonyl-CoA. ATP + Propanoyl-CoA + HCO3- <=> ADP + Orthophosphate + (S)-Methylmalonyl-CoA (R01859, EC 6.4.1.3). Catalysed by propionyl-CoA carboxylase alpha subunit: ABWH90_11385.
(R)-Methylmalonyl-CoA <=> Succinyl-CoA (R00833, EC 5.4.99.2). Catalysed by methylmalonyl-CoA mutase: scpA (ABWH90_11365).
Propanoyl-CoA <=> Propionyladenylate. Propionyladenylate + CoA <=> AMP + Propanoyl-CoA (R00926, EC 6.2.1.1). Catalysed by acetyl-CoA synthetase: acs (ABWH90_14335).
Propionyladenylate <=> Propanoate. ATP + Propanoate <=> Diphosphate + Propionyladenylate (R01354, EC 6.2.1.1). Catalysed by acetyl-CoA synthetase: acs.
Thiamin diphosphate + 2-Oxobutanoate => 2-(alpha-Hydroxypropyl)thiamine diphosphate. 2-Oxobutanoate + Thiamin diphosphate <=> 2-(alpha-Hydroxypropyl)thiamine diphosphate + CO2 (R10996, EC 1.2.4.4). Catalysed by 2-oxoisovalerate dehydrogenase E1 component: ABWH90_01540, ABWH90_07725.
2-(alpha-Hydroxypropyl)thiamine diphosphate + Enzyme N6-(lipoyl)lysine <=> Enzyme N6-(S-propyldihydrolipoyl)lysine + Thiamin diphosphate (R10997, EC 1.2.4.4). Catalysed by 2-oxoisovalerate dehydrogenase E1 component: ABWH90_01540, ABWH90_07725.
Enzyme N6-(dihydrolipoyl)lysine => Enzyme N6-(lipoyl)lysine. Enzyme N6-(dihydrolipoyl)lysine + NAD+ <=> Enzyme N6-(lipoyl)lysine + NADH + H+ (R07618, EC 1.8.1.4). Catalysed by dihydrolipoyl dehydrogenase: lpdA (ABWH90_05500), lpdA (ABWH90_12845).
Propanoate <=> Propanoyl-CoA. Acetyl-CoA + Propanoate <=> Acetate + Propanoyl-CoA (R00928, EC 2.8.3.1). Catalysed by propionate CoA-transferase: ABWH90_14210.
Propenoyl-CoA => Propanoyl-CoA. Propanoyl-CoA + NADP+ <=> Propenoyl-CoA + NADPH + H+ (R00919, EC 1.3.1.-). Catalysed by acrylyl-CoA reductase (NADPH): acuI (ABWH90_06200).
Acetyl-CoA => Malonyl-CoA. ATP + Acetyl-CoA + HCO3- <=> ADP + Orthophosphate + Malonyl-CoA (R00742, EC 6.4.1.2). Catalysed by acetyl-CoA carboxylase, biotin carboxylase subunit: accC (ABWH90_04390); acetyl-CoA carboxylase carboxyl transferase subunit beta: accD (ABWH90_17440); acetyl-CoA carboxylase biotin carboxyl carrier protein: accB (ABWH90_04395).
Succinate <=> Succinyl-CoA. ATP + Succinate + CoA <=> ADP + Orthophosphate + Succinyl-CoA (R00405, EC 6.2.1.5). Catalysed by succinyl-CoA synthetase alpha subunit: sucD (ABWH90_12870); succinyl-CoA synthetase beta subunit: sucC (ABWH90_12885).
(S)-Lactate <=> Lactoyl-CoA. Lactoyl-CoA + Propanoate <=> (S)-Lactate + Propanoyl-CoA (R01449, EC 2.8.3.1). Catalysed by propionate CoA-transferase: ABWH90_14210.
